Organism: Carpinus fangiana
Source: MapMan bin assignment (PLAZA 5.0)

Genes assigned to this bin (2):
- Cfa015007
- Cfa016664

MapMan bin: Protein homeostasis > ubiquitin-proteasome system > ubiquitin-fold protein conjugation > ubiquitin conjugation (ubiquitylation) > polyubiquitination > Ubc13-Uev1 conjugating E2 complex > component Uev1
Identifier: 19.2.2.1.5.1.2
Parent bin: Protein homeostasis > ubiquitin-proteasome system > ubiquitin-fold protein conjugation > ubiquitin conjugation (ubiquitylation) > polyubiquitination > Ubc13-Uev1 conjugating E2 complex
